IMP biosynthesis via salvage pathway in Thraustotheca clavata

Class: Purine metabolism. Proteins placed by automatic annotation (unreviewed entries).

Other members. Genes: THRCLA_10885 (A0A1V9YE82)
